Pathway: Streptomycin biosynthesis - Clostridium caseinilyticum
KEGG pathway ccak00521
Organism: Clostridium caseinilyticum (Prokaryotes > Bacteria > Clostridia > Clostridium)
Projected from a reference pathway through KEGG orthologs, so not all of it need apply to this organism.
Only part of this genome's gene assignments is listed here.
Class: Metabolism > Biosynthesis of other secondary metabolites

Streptomycin is an aminocyclitol-aminoglycoside antibiotic produced by Streptomyces griseus. Streptomycin consists of aminocyclitol (streptidine), 6-deoxyhexose (streptose), and N-methyl-L-glucosamine moieties, which are formed by independent biosynthetic pathways. All of the moieties are derived from D-glucose. The streptidine moiety is synthesized via myo-inositol, which is then oxidized at C-1 and transaminated to give scyllo-inosamine. After phosphorylation, the compound is transamidinated by arginine. The same procedure is repeated at the C-3 position. The streptose moiety is made from D-glucose via a dTDP-glucose pathway. The exact biosynthetic route for the N-methyl-L-glucosamine moiety is unknown, though the biosynthetic gene cluster have been proposed.

## Reactions
* dTDP-glucose => dTDP-4-oxo-6-deoxy-D-glucose. dTDP-glucose <=> dTDP-4-oxo-6-deoxy-D-glucose + H2O (R06513, EC 4.2.1.46). Catalysed by dTDP-glucose 4,6-dehydratase: rfbB (ACFLKC_12045).
